GMP biosynthesis in Mycobacterium scrofulaceum

Class: Purine metabolism. Proteins placed by automatic annotation (unreviewed entries).

Sub-pathway: GMP from XMP (L-Gln route)
Step 1 of 1: GMP synthase (glutamine-hydrolyzing) (EC 6.3.5.2). Genes: guaA (BST44_16200, A0A1X0KD79)
  XMP + L-glutamine + ATP + H2O = GMP + L-glutamate + AMP + diphosphate + 2 H(+) [RHEA:11680]
